RNA polymerase in Euzebyella marina RN62

Genome GCF_003687485.1 (Bacteroidota); 7 of 16 orthologous groups present.

- RpoA, DNA-directed RNA polymerase, alpha subunit/40 kD subunit (COG0202): D1013_RS17120 (WP_121849988.1, 330 aa)
- RpoB, DNA-directed RNA polymerase, beta subunit/140 kD subunit (COG0085): D1013_RS06490 (WP_121848090.1, 1269 aa)
- RpoC, DNA-directed RNA polymerase, beta' subunit/160 kD subunit (COG0086): D1013_RS06495 (WP_121848091.1, 1432 aa)
- RpoD, DNA-directed RNA polymerase, sigma subunit (sigma70/sigma32) (COG0568): D1013_RS05855 (WP_036382919.1, 287 aa), D1013_RS12130 (WP_121849082.1, 287 aa), D1013_RS15020 (WP_121849606.1, 287 aa)
- RpoE, DNA-directed RNA polymerase specialized sigma subunit, sigma24 family (COG1595): D1013_RS01440 (WP_121847188.1, 189 aa), D1013_RS01940 (WP_121847283.1, 184 aa), D1013_RS02175 (WP_121850561.1, 180 aa), D1013_RS02650 (WP_121847410.1, 199 aa), D1013_RS03550 (WP_121847574.1, 178 aa), D1013_RS04485 (WP_121847745.1, 174 aa), D1013_RS04505 (WP_162987809.1, 193 aa), D1013_RS04515 (WP_121847748.1, 196 aa), D1013_RS04890 (WP_121847815.1, 189 aa), D1013_RS05520 (WP_121847919.1, 186 aa), D1013_RS06150 (WP_121848034.1, 184 aa), D1013_RS06165 (WP_121848037.1, 187 aa), D1013_RS07005 (WP_121848182.1, 164 aa), D1013_RS07100 (WP_121848199.1, 184 aa), D1013_RS07705 (WP_121848283.1, 194 aa), D1013_RS09790 (WP_121848652.1, 190 aa), D1013_RS10485 (WP_121848784.1, 183 aa), D1013_RS10600 (WP_121848802.1, 180 aa), D1013_RS10765 (WP_121848833.1, 169 aa), D1013_RS11425 (WP_192466545.1, 199 aa), D1013_RS11975 (WP_240467914.1, 168 aa), D1013_RS13185 (WP_121849276.1, 193 aa), D1013_RS13190 (WP_121849277.1, 193 aa), D1013_RS15525 (WP_121849699.1, 180 aa), D1013_RS16995 (WP_225621412.1, 170 aa), D1013_RS17440 (WP_121850786.1, 184 aa), D1013_RS17750 (WP_121850098.1, 195 aa), D1013_RS18510 (WP_121850241.1, 188 aa), D1013_RS18865 (WP_162987950.1, 182 aa)
- RpoN, DNA-directed RNA polymerase specialized sigma subunit, sigma54 homolog (COG1508): D1013_RS03695 (WP_121847600.1, 486 aa)
- RPC10, DNA-directed RNA polymerase, subunit RPC12/RpoP, contains C4-type Zn-finger (COG1996): D1013_RS00120 (WP_121846951.1, 362 aa)
Not found in this genome: RpoE (COG3343), RpoEps (COG5503), RpoF (COG1460), RpoZ (COG1758), FliA (COG1191), RPB5 (COG2012), RPB7 (COG1095), RPB9 (COG1594), RPB11 (COG1761)
